# Protein homeostasis > ubiquitin-proteasome system > 26S proteasome > 19S regulatory particle > non-ATPase components > regulatory component RPN7

Organism: Oropetium thomaeum
Source: MapMan bin assignment (PLAZA 5.0)

Genes assigned to this bin (2):
- Ot_Chr1_g02670
- Ot_Chr6_g11935

Identifier: 19.2.5.2.2.6
Parent bin: Protein homeostasis > ubiquitin-proteasome system > 26S proteasome > 19S regulatory particle > non-ATPase components
